L-kynurenine degradation in Allotamlana fucoidanivorans

Class: Amino-acid degradation. Proteins placed by automatic annotation (unreviewed entries).

Sub-pathway: L-alanine and anthranilate from L-kynurenine
Step 1 of 1: kynureninase (EC 3.7.1.3). Genes: kynU (FGF67_08180, A0A5C4SMK5)
  3-hydroxy-L-kynurenine + H2O = 3-hydroxyanthranilate + L-alanine + H(+) [RHEA:25143]
  L-kynurenine + H2O = anthranilate + L-alanine + H(+) [RHEA:16813]
